Organism: Anaerocolumna chitinilytica. Proteins placed by automatic annotation (unreviewed entries).

Sub-pathway: CoA from (R)-pantothenate
Step 1 of 5: pantothenate kinase (EC 2.7.1.33). Genes: coaX (bsdcttw_04920, A0A7I8DJK1)
  (R)-pantothenate + ATP = (R)-4'-phosphopantothenate + ADP + H(+) [RHEA:16373]
Step 4 of 5: pantetheine-phosphate adenylyltransferase (EC 2.7.7.3). Genes: coaD (bsdcttw_33290, A0A7I8DPF3)
  (R)-4'-phosphopantetheine + ATP + H(+) = 3'-dephospho-CoA + diphosphate [RHEA:19801]
Step 5 of 5: dephospho-CoA kinase (EC 2.7.1.24). Genes: coaE (bsdcttw_31680, A0A7I8DR34)
  3'-dephospho-CoA + ATP = ADP + CoA + H(+) [RHEA:18245]

Pathway: coenzyme A biosynthesis (cofactor biosynthesis) in Anaerocolumna chitinilytica.
